Organism: Glycine max
Source: MapMan bin assignment (PLAZA 5.0)

Genes assigned to this bin (2):
- LOC100789284 (protein MULTIPOLAR SPINDLE 1)
- LOC100795604 (protein MULTIPOLAR SPINDLE 1)

MapMan bin: Cell cycle organisation > mitosis and meiosis > meiotic recombination > meiotic double strand break initiation > accessory protein (PRD2/MEI4)
Identifier: 13.3.5.2.3
Parent bin: Cell cycle organisation > mitosis and meiosis > meiotic recombination > meiotic double strand break initiation
